Organism: Salix purpurea
Source: PlantRegMap
Method: promoter motif matches that lie in conserved elements or pass the FunTFBS conservation filter

Targets with a functional binding site (FunTFBS) (14):
SapurV1A.0464s0120 SapurV1A.2025s0010 SapurV1A.0015s0540 SapurV1A.0057s0540 SapurV1A.0815s0080 SapurV1A.0421s0010 SapurV1A.2523s0030 SapurV1A.0724s0130 SapurV1A.1340s0010 SapurV1A.0840s0070 SapurV1A.0132s0340 SapurV1A.0609s0120 SapurV1A.0444s0110 SapurV1A.0118s0300

Targets with a motif in a conserved element (131):
SapurV1A.0258s0130, SapurV1A.0260s0180, SapurV1A.0094s0120, SapurV1A.1134s0010, SapurV1A.0021s0980, SapurV1A.0645s0180, SapurV1A.0740s0110, SapurV1A.0753s0080, SapurV1A.1211s0030, SapurV1A.0321s0230, SapurV1A.0125s0130, SapurV1A.0041s0800, SapurV1A.0043s0360, SapurV1A.0076s0600, SapurV1A.1507s0010, SapurV1A.0092s0110, SapurV1A.0418s0030, SapurV1A.3839s0010, SapurV1A.0456s0290, SapurV1A.0988s0040, SapurV1A.0637s0090, SapurV1A.2723s0030, SapurV1A.0214s0060, SapurV1A.0870s0140, SapurV1A.0233s0120,
SapurV1A.0334s0040, SapurV1A.0025s0910, SapurV1A.0381s0050, SapurV1A.0198s0420, SapurV1A.0807s0040, SapurV1A.0870s0030, SapurV1A.0937s0050, SapurV1A.0010s0670, SapurV1A.0651s0020, SapurV1A.0089s0320, SapurV1A.0013s0550, SapurV1A.1125s0050, SapurV1A.1171s0140, SapurV1A.1356s0140, SapurV1A.1069s0020, SapurV1A.2771s0020, SapurV1A.3081s0020, SapurV1A.1851s0020, SapurV1A.0640s0030, SapurV1A.3357s0040, SapurV1A.0834s0070, SapurV1A.0119s0140, SapurV1A.0053s0670, SapurV1A.0336s0060, SapurV1A.0071s0270,
SapurV1A.0456s0110, SapurV1A.0822s0140, SapurV1A.0395s0020, SapurV1A.0295s0020, SapurV1A.0655s0040, SapurV1A.0268s0340, SapurV1A.0536s0040, SapurV1A.0652s0060, SapurV1A.0374s0070, SapurV1A.0650s0080, SapurV1A.0974s0060, SapurV1A.0651s0040, SapurV1A.0262s0370, SapurV1A.0135s0130, SapurV1A.0377s0040, SapurV1A.0219s0370, SapurV1A.1194s0060, SapurV1A.3066s0020, SapurV1A.0083s0020, SapurV1A.0433s0190, SapurV1A.0757s0140, SapurV1A.0015s0790, SapurV1A.0267s0120, SapurV1A.0406s0090, SapurV1A.1043s0010,
SapurV1A.2469s0010, SapurV1A.0018s0830, SapurV1A.0137s0170, SapurV1A.0010s1190, SapurV1A.0033s0180, SapurV1A.0374s0240, SapurV1A.0110s0440, SapurV1A.0053s0090, SapurV1A.0006s0510, SapurV1A.0024s0810, SapurV1A.0473s0200, SapurV1A.0017s0770, SapurV1A.3099s0010, SapurV1A.0226s0270, SapurV1A.0222s0420, SapurV1A.1060s0080, SapurV1A.0109s0200, SapurV1A.0829s0130, SapurV1A.0176s0390, SapurV1A.1286s0070, SapurV1A.0260s0050, SapurV1A.0042s0070, SapurV1A.0845s0160, SapurV1A.0043s0410, SapurV1A.1532s0010,
SapurV1A.1243s0090, SapurV1A.0136s0070, SapurV1A.0099s0370, SapurV1A.0357s0080, SapurV1A.0673s0140, SapurV1A.0283s0050, SapurV1A.0002s0680, SapurV1A.1232s0080, SapurV1A.0061s0720, SapurV1A.1954s0030, SapurV1A.1464s0020, SapurV1A.0205s0240, SapurV1A.0032s0050, SapurV1A.0184s0040, SapurV1A.0718s0080, SapurV1A.0092s0370, SapurV1A.0279s0130, SapurV1A.0154s0350, SapurV1A.0369s0210, SapurV1A.1150s0070, SapurV1A.2945s0010, SapurV1A.1598s0020, SapurV1A.0044s0100, SapurV1A.0045s0430, SapurV1A.0015s0350,
SapurV1A.0924s0150, SapurV1A.0188s0500, SapurV1A.0267s0110, SapurV1A.1061s0020, SapurV1A.0075s0040, SapurV1A.0035s0580

Regulon: SapurV1A.0133s0050 targets
